A KEGG organism pathway
Organism: Anaeromyxobacter sp. Fw109-5 (Prokaryotes > Bacteria > Myxococcota > Anaeromyxobacter)
Genes are placed on KEGG's reference pathway by orthology. The organism may not use every step.

Genes
* Anae109_R0006: tRNA-Met [K14230]
* Anae109_R0013: tRNA-Met [K14230]
* Anae109_R0016: tRNA-Met [K14230]
* Anae109_1272: 2-alkenal reductase [K04043]
* Anae109_1523: 2-alkenal reductase [K04043]
* Anae109_2022: 2-alkenal reductase [K04043]
* Anae109_2233: chaperone protein DnaK [K04043]
* Anae109_2264: 2-alkenal reductase [K04043]
* Anae109_2683: 2-alkenal reductase [K04043]
* Anae109_4474: chaperone protein DnaK [K04043]
* Anae109_1472: chaperonin GroEL [K04077; EC 5.6.1.7]
* Anae109_3715: chaperonin GroEL [K04077; EC 5.6.1.7]

Name of this pathway: Integrated stress response (ISR) signaling pathway - Anaeromyxobacter sp. Fw109-5
KEGG pathway afw04156
Class: Cellular Processes > Cell growth and death
